Gluconeogenesis in Helianthus annuus

Class: Carbohydrate biosynthesis. Proteins placed by automatic annotation (unreviewed entries).

Member: phosphoenolpyruvate carboxykinase (ATP) (EC 4.1.1.49). Genes: PCK2 (HannXRQ_Chr14g0447051, A0A251SIJ8), PCK1 (HannXRQ_Chr05g0163651, A0A251UV16)
  oxaloacetate + ATP = phosphoenolpyruvate + ADP + CO2 [RHEA:18617]
